Organism: Dietzia lutea. Proteins placed by automatic annotation (unreviewed entries).

Sub-pathway: succinyl-CoA from 2-oxoglutarate (dehydrogenase route)
Step 1 of 1: dihydrolipoyllysine-residue succinyltransferase (EC 2.3.1.61); oxoglutarate dehydrogenase (succinyl-transferring) (EC 1.2.4.2). Genes: kgd (A6035_09530, A0A2S1RCD6)
  N(6)-[(R)-dihydrolipoyl]-L-lysyl-[protein] + succinyl-CoA = N(6)-[(R)-S(8)-succinyldihydrolipoyl]-L-lysyl-[protein] + CoA [RHEA:15213]
  N(6)-[(R)-lipoyl]-L-lysyl-[protein] + 2-oxoglutarate + H(+) = N(6)-[(R)-S(8)-succinyldihydrolipoyl]-L-lysyl-[protein] + CO2 [RHEA:12188]

Sub-pathway: succinate from succinyl-CoA (ligase route)
Step 1 of 1: succinate--CoA ligase (ADP-forming) (EC 6.2.1.5); succinate--CoA ligase (GDP-forming) (EC 6.2.1.4). Genes: sucC (A6035_11070, A0A2S1R8J1), sucD (A6035_11065, A0A2S1R8M6)
  succinate + ATP + CoA = succinyl-CoA + ADP + phosphate [RHEA:17661]
  GTP + succinate + CoA = succinyl-CoA + GDP + phosphate [RHEA:22120]

Sub-pathway: fumarate from succinate (eukaryal route)
Step 1 of 1: succinate dehydrogenase (EC 1.3.5.1). Genes: A6035_04690 (A0A2S1R5K7)
  a quinone + succinate = fumarate + a quinol [RHEA:40523]

Sub-pathway: (S)-malate from fumarate
Step 1 of 1: fumarate hydratase (EC 4.2.1.2). Genes: aspA (A6035_10025, A0A2S1R865)
  (S)-malate = fumarate + H2O [RHEA:12460]

Sub-pathway: oxaloacetate from (S)-malate (quinone route)
Step 1 of 1: malate dehydrogenase (quinone) (EC 1.1.5.4). Genes: mqo (A6035_08790, A0A2S1R7H5)
  (S)-malate + a quinone = a quinol + oxaloacetate [RHEA:46012]

Sub-pathway: isocitrate from oxaloacetate
Step 1 of 2: citrate synthase (unknown stereospecificity) (EC 2.3.3.16); citrate (Si)-synthase (EC 2.3.3.1). Genes: gltA (A6035_04290, A0A2S1RBU8)
  oxaloacetate + acetyl-CoA + H2O = citrate + CoA + H(+) [RHEA:16845]
Step 2 of 2: aconitate hydratase (EC 4.2.1.3); 2-methylisocitrate dehydratase (EC 4.2.1.99). Genes: acnA (A6035_07950, A0A2S1R7B5), acnA (A6035_12570, A0A2S1R998)
  citrate = D-threo-isocitrate [RHEA:10336]
  (2S,3R)-3-hydroxybutane-1,2,3-tricarboxylate = 2-methyl-cis-aconitate + H2O [RHEA:17941]

Pathway: tricarboxylic acid cycle (carbohydrate metabolism) in Dietzia lutea.
